AGORA2 Fusobacterium nucleatum CTI 2: Heme synthesis
Organism: Fusobacterium nucleatum CTI 2
6 reactions and 4 genes.

1. Ferrochelatase, Cytosol (FCLTc)
   Fe2+ + Protoporphyrin -> 2 H+ + Protoheme  (cytosol)

2. glutamate-1-semialdehyde aminotransferase (G1SAT), EC 5.4.3.8
   L-Glutamate 1-semialdehyde <-> 5-Amino-4-oxopentanoate  (cytosol)
   Genes: HMPREF1539_RS06685

3. Porphobilinogen Synthase (PPBNGS), EC 4.2.1.24
   2 5-Amino-4-oxopentanoate -> 2 H2O + H+ + Porphobilinogen  (cytosol)
   Genes: HMPREF1539_RS07055

4. Hydroxymethylbilane Synthase (HMBS), EC 2.5.1.61, 4.3.1.8
   H2O + 4 Porphobilinogen -> Hydroxymethylbilane + 4 Ammonium  (cytosol)
   Genes: HMPREF1539_RS06170

5. Uroporphyrinogen-Iii Synthase (UPP3S), EC 4.2.1.75
   Hydroxymethylbilane -> H2O + Uroporphyrinogen III  (cytosol)
   Genes: HMPREF1539_RS06180

6. Uroporphyrinogen Decarboxylase (Uroporphyrinogen Iii) (UPPDC1), EC 4.1.1.37
   4 H+ + Uroporphyrinogen III -> 4 CO2 + Coproporphyrinogen III  (cytosol)

Genes: HMPREF1539_RS06685, HMPREF1539_RS06170, HMPREF1539_RS07055, HMPREF1539_RS06180